LPS core biosynthesis in Paraburkholderia lacunae

Class: Bacterial outer membrane biogenesis. Proteins placed by automatic annotation (unreviewed entries).

Member: lipid IVA 3-deoxy-D-manno-octulosonic acid transferase (EC 2.4.99.12). Genes: DLM46_28355 (A0A370N183)
  lipid IVA (E. coli) + CMP-3-deoxy-beta-D-manno-octulosonate = alpha-Kdo-(2->6)-lipid IVA (E. coli) + CMP + H(+) [RHEA:28066]
